One subsystem of Path2Models BMID000000140511, a genome-scale metabolic model of Taeniopygia guttata: 33 reactions and 13 genes.
The model assigns no subsystems; reactions are grouped by the KEGG pathway of their KEGG reaction, so a group may be only a fragment of its pathway. Arrows are two-way because the pipeline did not curate directions.

- (25R)-3alpha,7alpha,12alpha-trihydroxy-5beta-cholestan-26-oyl-CoA(4-) ⇌ (25S)-3α,7α,12α-trihydroxy-5β-cholestanoyl-CoA in the intracellular. 3alpha,7alpha,12alpha-trihydroxy-5beta-cholestan-26-oyl-CoA 25-epimerase (EC 5.1.99.4), encoded by AMACR.
- AH2 + (24E)-3alpha,7alpha,12alpha-trihydroxy-5beta-cholest-24-en-26-oyl-CoA ⇌ (25S)-3α,7α,12α-trihydroxy-5β-cholestanoyl-CoA + an oxidized electron acceptor in the intracellular. (25S)-3alpha,7alpha,12alpha-trihydroxy-5beta-cholestan-26-oyl-CoA:acceptor 24,25-oxidoreductase (EC 1.17.99.-, 1.17.99.3), encoded by ACOX2.
- H2O + 25-hydroxycholesterol + an oxidized electron acceptor ⇌ cholesterol + AH2 + dioxygen in the intracellular. cholesterol,hydrogen-donor:oxygen oxidoreductase (25-hydroxylating) (EC 1.14.99.38), encoded by CH25H.
- AH2 + (24E)-3α,7α-dihydroxy-5β-cholest-24-enoyl-CoA ⇌ (25S)-3α,7α-dihydroxy-5β-cholestanoyl-CoA + an oxidized electron acceptor in the intracellular. (25S)-3alpha,7alpha-dihydroxy-5beta-cholestanoyl-CoA:acceptor 24,25-oxidoreductase (EC 1.17.99.3), encoded by ACOX2.
- (25R)-3alpha,7alpha-dihydroxy-5beta-cholestan-26-oyl-CoA(4-) ⇌ (25S)-3α,7α-dihydroxy-5β-cholestanoyl-CoA in the intracellular. 3alpha,7alpha-dihydroxy-5beta-cholestanoyl-CoA 25-epimerase (EC 5.1.99.4), encoded by AMACR.
- H(+) + cholesterol + dioxygen + NADPH ⇌ (24S)-24-hydroxycholesterol + H2O + NADP(+) in the intracellular. cholesterol,NADPH:oxygen oxidoreductase (24-hydroxylating) (EC 1.14.13.98), encoded by CYP46A1.
- H2O + NADP(+) + 7alpha,26-dihydroxycholesterol ⇌ H(+) + dioxygen + NADPH + 26-hydroxycholesterol in the intracellular. cholest-5-ene-3beta,27-diol,NADPH:oxygen oxidoreductase (7alpha-hydroxylating) (EC 1.14.13.100, 1.14.13.17, 1.14.13.60), encoded by CYP7B1 or CYP7A1.
- H(+) + dioxygen + NADPH + 25-hydroxycholesterol ⇌ 7alpha,25-dihydroxycholesterol + H2O + NADP(+) in the intracellular. cholest-5-ene-3beta,25-diol,NADPH:oxygen oxidoreductase(7alpha-hydroxylating) (EC 1.14.13.100), encoded by CYP7B1.
- H(+) + 3 H2O + 2 NADP(+) + cholest-5-en-3β-ol-26-oate ⇌ 2 H(+) + 2 dioxygen + 2 NADPH + 26-hydroxycholesterol in the intracellular. cholest-5-ene-3beta,26-diol,NADPH:oxygen oxidoreductase (26-hydroxylating) (EC 1.14.13.15), encoded by CYP27A1.
- 3 H2O + 2 NADP(+) + 7alpha-Hydroxy-3-oxo-4-cholestenoate ⇌ 2 H(+) + 2 dioxygen + 2 NADPH + 7alpha,26-dihydroxycholest-4-en-3-one in the intracellular. 7alpha,26-dihydroxy-4-cholesten-3-one,NADPH:oxygen oxidoreductase (26-hydroxylating) (EC 1.14.13.15), encoded by CYP27A1.
- H2O + NADP(+) + (25R)-5beta-cholestane-3alpha,7alpha,12alpha,26-tetrol ⇌ H(+) + dioxygen + NADPH + 5beta-cholestane-3alpha,7alpha,12alpha-triol in the intracellular. 5beta-Cholestane-3alpha,7alpha,12alpha-triol,NADPH:oxygen oxidoreductase (26-hydroxylating) (EC 1.14.13.15), encoded by CYP27A1.
- H2O + NADP(+) + 7alpha-hydroxycholesterol ⇌ H(+) + cholesterol + dioxygen + NADPH in the intracellular. Cholesterol,NADPH:oxygen oxidoreductase (7alpha-hydroxylating) (EC 1.14.13.17), encoded by CYP7A1.
- H2O + NADP(+) + 26-hydroxycholesterol ⇌ H(+) + cholesterol + dioxygen + NADPH in the intracellular. cholesterol 26-hydroxylase (EC 1.14.13.15), encoded by CYP27A1.
- H2O + NADP(+) + (25R)-3alpha,7alpha,12alpha-trihydroxy-5beta-cholestan-26-oate ⇌ dioxygen + NADPH + (25R)-3alpha,7alpha,12alpha-trihydroxy-5beta-cholestan-26-al in the intracellular. 3alpha,7alpha,12alpha-trihydroxy-5beta-cholestanoate,NADPH:oxygen oxidoreductase (26-hydroxylating) (EC 1.14.13.15), encoded by CYP27A1.
- H2O + NADP(+) + 7alpha,12alpha-dihydroxycholest-4-en-3-one ⇌ H(+) + dioxygen + 7alpha-hydroxycholest-4-en-3-one + NADPH in the intracellular. 7alpha-hydroxycholest-4-en-3-one,NADPH:oxygen oxidoreductase(12alpha-hydroxylating) (EC 1.14.13.95), encoded by CYP8B1.
- H2O + (24S)-7alpha,24-dihydroxycholesterol + NADP(+) ⇌ H(+) + (24S)-24-hydroxycholesterol + dioxygen + NADPH in the intracellular. 24-Hydroxycholesterol,NADPH:oxygen oxidoreductase(7alpha-hydroxylating) (EC 1.14.13.99), encoded by CYP39A1.
- H(+) + dioxygen + NADPH + 5beta-cholestane-3alpha,7alpha-diol ⇌ 5beta-cholestane-3alpha,7alpha,26-triol + H2O + NADP(+) in the intracellular. 5beta-cholestane-3alpha,7alpha-diol,NADPH:oxygen oxidoreductase (26-hydroxylating) (EC 1.14.13.15), encoded by CYP27A1.
- H(+) + 7alpha-hydroxycholest-4-en-3-one + NADPH ⇌ 7alpha-hydroxy-5beta-cholestan-3-one + NADP(+) in the intracellular. 7alpha-Hydroxy-5beta-cholestan-3-one:NADP+ delta4-oxidoreductase (EC 1.3.1.3, 1.3.99.6), encoded by AKR1D1.
- H2O + NADP(+) + (25R)-3alpha,7alpha-dihydroxy-5beta-cholestan-26-oate ⇌ 3alpha,7alpha-dihydroxy-5beta-cholestan-26-al + dioxygen + NADPH in the intracellular. 3alpha,7alpha-dihydroxy-5beta-cholestanate,NADPH:oxygen oxidoreductase (26-hydroxylating) (EC 1.14.13.15), encoded by CYP27A1.
- H2O + NADP(+) + 3beta,7alpha-Dihydroxy-5-cholestenoate ⇌ H(+) + H(+) + dioxygen + NADPH + cholest-5-en-3β-ol-26-oate in the intracellular. 3beta-hydroxy-5-cholestenoate,NADPH:oxygen oxidoreductase (7alpha-hydroxylating) (EC 1.14.13.100), encoded by CYP7B1.
- 3alpha,7alpha-dihydroxy-5beta-cholestan-26-al ⇌ 5beta-cholestane-3alpha,7alpha,26-triol in the intracellular. R08758 (EC 1.14.13.15), encoded by CYP27A1.
- H(+) + NADPH + 7alpha,12alpha-dihydroxycholest-4-en-3-one ⇌ 7alpha,12alpha-dihydroxy-5beta-cholestan-3-one + NADP(+) in the intracellular. 7alpha,12alpha-Dihydroxy-5beta-cholestan-3-one:NADP+ delta4-oxidoreductase (EC 1.3.1.3, 1.3.99.6), encoded by AKR1D1.
- (25R)-5beta-cholestane-3alpha,7alpha,12alpha,26-tetrol ⇌ (25R)-3alpha,7alpha,12alpha-trihydroxy-5beta-cholestan-26-al in the intracellular. R08759 (EC 1.14.13.15), encoded by CYP27A1.
- H2O + (24E)-3alpha,7alpha,12alpha-trihydroxy-5beta-cholest-24-en-26-oyl-CoA ⇌ (24R,25R)-3alpha,7alpha,12alpha,24-tetrahydroxy-5beta-cholestan-26-oyl-CoA in the intracellular. (24R,25R)-3alpha,7alpha,12alpha,24-tetrahydroxy-5beta-cholestanoyl-CoA hydro-lyase (EC 4.2.1.107), encoded by HSD17B4.
- H(+) + NADH(2-) + 3alpha,7alpha,12alpha-trihydroxy-24-oxo-5beta-cholestan-26-oyl-CoA(4-) ⇌ (24R,25R)-3alpha,7alpha,12alpha,24-tetrahydroxy-5beta-cholestan-26-oyl-CoA + NAD(+) in the intracellular. 3alpha,7alpha,12alpha,24-tetrahydroxy-5beta-cholestanoyl-CoA:NAD+ oxidoreductase (EC 1.1.1.35), encoded by HSD17B4.
- H(+) + NADH(2-) + 3α,7α-dihydroxy-24-oxo-5β-cholestanoyl CoA ⇌ (24R,25R)-3α,7α,24-trihydroxy-5β-cholestanoyl CoA + NAD(+) in the intracellular. 3alpha,7alpha,24-trihydroxy-5beta-cholestanoyl-CoA:NAD+ oxidoreductase (EC 1.1.1.35), encoded by HSD17B4.
- H2O + (24E)-3α,7α-dihydroxy-5β-cholest-24-enoyl-CoA ⇌ (24R,25R)-3α,7α,24-trihydroxy-5β-cholestanoyl CoA in the intracellular. 3alpha,7alpha,24-trihydroxy-5beta-cholestanoyl-CoA hydro-lyase [3alpha,7alpha-dihydroxy-5beta-cholest-24-enoyl-CoA-forming] (EC 4.2.1.107), encoded by HSD17B4.
- CoA + 3alpha,7alpha,12alpha-trihydroxy-24-oxo-5beta-cholestan-26-oyl-CoA(4-) ⇌ choloyl-CoA + propionyl-CoA(4-) in the intracellular. 3alpha,7alpha,12alpha-trihydroxy-5beta-cholanoyl-CoA:propanoyl-CoA C-acyltransferase (EC 2.3.1.154, 2.3.1.16, 2.3.1.176), encoded by SCP2.
- H2O + choloyl-CoA ⇌ H(+) + CoA + cholate in the intracellular. choloyl-CoA hydrolase (EC 3.1.2.27), encoded by ACOT8.
- diphosphate(3-) + AMP + choloyl-CoA ⇌ CoA + ATP + cholate in the intracellular. Cholate:CoA ligase (AMP-forming) (EC 6.2.1.7), encoded by ACOT8.
- CoA + 3α,7α-dihydroxy-24-oxo-5β-cholestanoyl CoA ⇌ chenodeoxycholoyl-CoA + propionyl-CoA(4-) in the intracellular. Propanoyl-CoA:acetyl-CoA C-acyltransferase (EC 2.3.1.154, 2.3.1.176), encoded by SCP2.
- H2O + chenodeoxycholoyl-CoA ⇌ H(+) + chenodeoxycholate + CoA in the intracellular. chenodeoxycholoyl-CoA hydrolase (EC 3.1.2.27), encoded by ACOT8.
- diphosphate(3-) + AMP + chenodeoxycholoyl-CoA ⇌ chenodeoxycholate + CoA + ATP in the intracellular. chenodeoxycholate:CoA ligase (AMP-forming) (EC 6.2.1.7), encoded by ACOT8.

Genes: CYP46A1, CYP7B1, CYP7A1, CYP27A1, AKR1D1, AMACR, ACOX2, CH25H, HSD17B4, SCP2, CYP8B1, CYP39A1, ACOT8

Subsystem: Primary bile acid biosynthesis